# Ubiquinone and other terpenoid-quinone biosynthesis - Virgibacillus halodenitrificans
KEGG pathway vhl00130
Organism: Virgibacillus halodenitrificans (Prokaryotes > Bacteria > Bacilli > Virgibacillus)
Derived from the reference map by orthology, which does not show that the pathway is active here.
Class: Metabolism > Metabolism of cofactors and vitamins

Ubiquinone (UQ), also called coenzyme Q, and plastoquinone (PQ) are electron carriers in oxidative phosphorylation and photosynthesis, respectively. The quinoid nucleus of ubiquinone is derived from the shikimate pathway; 4-hydroxybenzoate is directly formed from chorismate in bacteria, while it can be formed from either chorismate or tyrosine in yeast. The following biosynthesis of terpenoid moiety involves reactions of prenylation, decarboxylation, and three hydroxylations alternating with three methylations. The order of these reactions are somewhat different between bacteria and yeast. Phylloquinone (vitamin K1), menaquinone (vitamin K2), and tocopherol (vitamin E) are fat-soluble vitamins. Phylloquinone is a compound present in all photosynthetic plants serving as a cofactor for photosystem I-mediated electron transport. Menaquinone is an obligatory component of the electron-transfer pathway in bacteria.

Menaquinone biosynthesis, chorismate (+ polyprenyl-PP) => menaquinol (module M00116, complete in this genome)
1. Chorismate <=> Isochorismate (R01717, EC 5.4.4.2). Catalysed by menaquinone-specific isochorismate synthase: BME96_12160.
2. Isochorismate => 2-Succinyl-5-enolpyruvyl-6-hydroxy-3-cyclohexene-1-carboxylate. Isochorismate + 2-Oxoglutarate <=> 2-Succinyl-5-enolpyruvyl-6-hydroxy-3-cyclohexene-1-carboxylate + CO2 (R08165, EC 2.2.1.9). Catalysed by 2-succinyl-5-enolpyruvyl-6-hydroxy-3-cyclohexene-1-carboxylate synthase: BME96_12155.
3. 2-Succinyl-5-enolpyruvyl-6-hydroxy-3-cyclohexene-1-carboxylate => (1R,6R)-6-Hydroxy-2-succinylcyclohexa-2,4-diene-1-carboxylate. 2-Succinyl-5-enolpyruvyl-6-hydroxy-3-cyclohexene-1-carboxylate <=> (1R,6R)-6-Hydroxy-2-succinylcyclohexa-2,4-diene-1-carboxylate + Pyruvate (R08166, EC 4.2.99.20). Catalysed by 2-succinyl-6-hydroxy-2,4-cyclohexadiene-1-carboxylate synthase: BME96_12150.
4. (1R,6R)-6-Hydroxy-2-succinylcyclohexa-2,4-diene-1-carboxylate => 2-Succinylbenzoate. 2-Succinylbenzoate + H2O <=> (1R,6R)-6-Hydroxy-2-succinylcyclohexa-2,4-diene-1-carboxylate (R04031, EC 4.2.1.113). Catalysed by o-succinylbenzoate synthase: BME96_14770, BME96_15310, BME96_15905.
5. 2-Succinylbenzoate => 2-Succinylbenzoyl-CoA. ATP + 2-Succinylbenzoate + CoA <=> AMP + Diphosphate + 2-Succinylbenzoyl-CoA (R04030, EC 6.2.1.26). Catalysed by o-succinylbenzoate---CoA ligase: BME96_12140.
6. 2-Succinylbenzoyl-CoA <=> 1,4-Dihydroxy-2-naphthoyl-CoA. 2-Succinylbenzoyl-CoA <=> 1,4-Dihydroxy-2-naphthoyl-CoA + H2O (R07263, EC 4.1.3.36). Catalysed by naphthoate synthase: BME96_12145.
7. 1,4-Dihydroxy-2-naphthoyl-CoA => 1,4-Dihydroxy-2-naphthoate. 1,4-Dihydroxy-2-naphthoyl-CoA + H2O <=> 1,4-Dihydroxy-2-naphthoate + CoA (R07262, EC 3.1.2.28). Catalysed by 1,4-dihydroxy-2-naphthoyl-CoA hydrolase: BME96_12170.
8. 1,4-Dihydroxy-2-naphthoate + all-trans-Polyprenyl diphosphate => Demethylmenaquinol. all-trans-Polyprenyl diphosphate + 1,4-Dihydroxy-2-naphthoate <=> Demethylmenaquinol + Diphosphate + CO2 (R10757, EC 2.5.1.74). Catalysed by 1,4-dihydroxy-2-naphthoate polyprenyltransferase: BME96_12165.
9. Demethylmenaquinol => Menaquinol. Demethylmenaquinol + S-Adenosyl-L-methionine <=> Menaquinol + S-Adenosyl-L-homocysteine (R09736, EC 2.1.1.163). Catalysed by demethylmenaquinone methyltransferase / 2-methoxy-6-polyprenyl-1,4-benzoquinol methylase: BME96_09720.

Further reactions
* 2-Methoxy-6-all-trans-polyprenyl-1,4-benzoquinol => 5-Methoxy-2-methyl-3-(all-trans-polyprenyl)benzene-1,4-diol. S-Adenosyl-L-methionine + 2-Methoxy-6-all-trans-polyprenyl-1,4-benzoquinol <=> S-Adenosyl-L-homocysteine + 5-Methoxy-2-methyl-3-(all-trans-polyprenyl)benzene-1,4-diol (R09737, EC 2.1.1.201). Catalysed by demethylmenaquinone methyltransferase / 2-methoxy-6-polyprenyl-1,4-benzoquinol methylase: BME96_09720.
* Phylloquinone => Phylloquinol. Phylloquinone + NADH + H+ <=> Phylloquinol + NAD+ (R03816, EC 1.6.5.2). Catalysed by NAD(P)H dehydrogenase (quinone): BME96_17595.
* Menaquinone => Menaquinol. Menaquinone + H+ + NADH <=> Menaquinol + NAD+ (R02964, EC 1.6.5.2). Catalysed by NAD(P)H dehydrogenase (quinone): BME96_17595.
* 2-Polyprenyl-6-methoxy-1,4-benzoquinone + S-Adenosyl-L-methionine <=> 2-Polyprenyl-3-methyl-6-methoxy-1,4-benzoquinone + S-Adenosyl-L-homocysteine (R08774). Catalysed by demethylmenaquinone methyltransferase / 2-methoxy-6-polyprenyl-1,4-benzoquinol methylase: BME96_09720.

Compounds on the reference map, across all species
L-Tyrosine; 4-Hydroxybenzoate; p-Coumaroyl-CoA; Chorismate; Geranyl diphosphate; Geranylgeranyl diphosphate; Ubiquinol; trans-Cinnamate; Homogentisate; 4-Coumarate; Menaquinone; Isochorismate; 3-(4-Hydroxyphenyl)pyruvate; Phylloquinone; alpha-Tocopherol; gamma-Tocopherol; 2-Succinylbenzoate; 4-Hydroxybenzoyl-CoA; 2-Succinylbenzoyl-CoA; Phylloquinol; 1,4-Dihydroxy-2-naphthoate; (R)-3-(4-Hydroxyphenyl)lactate; 4-(beta-D-Glucosyloxy)benzoate; all-trans-Nonaprenyl diphosphate; Phytyl diphosphate; 2-Polyprenylphenol; (1R,6R)-6-Hydroxy-2-succinylcyclohexa-2,4-diene-1-carboxylate; Menaquinol; all-trans-Polyprenyl diphosphate; 4-Hydroxy-3-polyprenylbenzoate; Vitamin K1 epoxide; Spirodilactone; Geranylhydroquinone; 2-Phytyl-1,4-naphthoquinone; delta-Tocopherol; beta-Tocopherol; alpha-Tocotrienol; beta-Tocotrienol; gamma-Tocotrienol; delta-Tocotrienol; 1,4-Dihydroxy-2-naphthoyl-CoA; 2-Methyl-6-phytylquinol; 2,3-Dimethyl-5-phytylquinol; 2-Succinyl-5-enolpyruvyl-6-hydroxy-3-cyclohexene-1-carboxylate; Plastoquinol-9; Futalosine; Dehypoxanthine futalosine; Cyclic dehypoxanthine futalosine; 1,4-Dihydroxy-6-naphthoate; Shikonin; 2-Polyprenyl-6-hydroxyphenol; 2-Polyprenyl-6-methoxyphenol; 3,4-Dihydroxy-5-polyprenylbenzoate; 3-Methoxy-4-hydroxy-5-polyprenylbenzoate; 2-Methyl-6-solanyl-1,4-benzoquinol; Geranyl-hydroxybenzoate; 3''-Hydroxy-geranylhydroquinone; Deoxyshikonin; Dihydroechinofuran; Dihydroshikonofuran; Demethylmenaquinol; 2-Methoxy-6-all-trans-polyprenyl-1,4-benzoquinol; 5-Methoxy-2-methyl-3-(all-trans-polyprenyl)benzene-1,4-diol; 2,3-Epoxymenaquinone; 6-Geranylgeranyl-2-methylbenzene-1,4-diol; 6-Geranylgeranyl-2,3-dimethylbenzene-1,4-diol; 3-[(1-Carboxyvinyl)oxy]benzoate; 6-Amino-6-deoxyfutalosine; Demethylphylloquinol; 3-Demethylubiquinol; 2-Carboxy-1,4-naphthoquinone

Modules complete in this genome
* Menaquinone biosynthesis, chorismate (+ polyprenyl-PP) => menaquinol (M00116)

Related pathways
* Oxidative phosphorylation; Phenylalanine, tyrosine and tryptophan biosynthesis; Terpenoid backbone biosynthesis
